Protein lipoylation via endogenous pathway in Stegodyphus mimosarum

Class: Protein modification. Proteins placed by automatic annotation (unreviewed entries).

Other members. Genes: X975_15424 (A0A087U3V6)
